Chorismate biosynthesis in Streptomyces pactum

Class: Metabolic intermediate biosynthesis. Proteins placed by automatic annotation (unreviewed entries).

Sub-pathway: chorismate from D-erythrose 4-phosphate and phosphoenolpyruvate
Step 1 of 7: 3-deoxy-7-phosphoheptulonate synthase (EC 2.5.1.54). Genes: B1H29_26780 (A0A1S6JE00)
  D-erythrose 4-phosphate + phosphoenolpyruvate + H2O = 7-phospho-2-dehydro-3-deoxy-D-arabino-heptonate + phosphate [RHEA:14717]
Step 2 of 7: 3-dehydroquinate synthase (EC 4.2.3.4). Genes: aroB (B1H29_30150, A0A1S6JFP9)
  7-phospho-2-dehydro-3-deoxy-D-arabino-heptonate = 3-dehydroquinate + phosphate [RHEA:21968]
Step 3 of 7: 3-dehydroquinate dehydratase (EC 4.2.1.10). Genes: aroQ (B1H29_27595, A0A1S6JEI1)
  3-dehydroquinate = 3-dehydroshikimate + H2O [RHEA:21096]
Step 4 of 7: shikimate dehydrogenase (NADP(+)) (EC 1.1.1.25). Genes: aroE (B1H29_05990, A0A1S6J469)
  shikimate + NADP(+) = 3-dehydroshikimate + NADPH + H(+) [RHEA:17737]
Step 5 of 7: shikimate kinase (EC 2.7.1.71). Genes: aroK (B1H29_30145, A0A1S6JFQ6)
  shikimate + ATP = 3-phosphoshikimate + ADP + H(+) [RHEA:13121]
Step 6 of 7: 3-phosphoshikimate 1-carboxyvinyltransferase (EC 2.5.1.19). Genes: aroA (B1H29_12490, A0A1S6J7C8)
  3-phosphoshikimate + phosphoenolpyruvate = 5-O-(1-carboxyvinyl)-3-phosphoshikimate + phosphate [RHEA:21256]
Step 7 of 7: chorismate synthase (EC 4.2.3.5). Genes: aroC (B1H29_30140, A0A1S6JFP1)
  5-O-(1-carboxyvinyl)-3-phosphoshikimate = chorismate + phosphate [RHEA:21020]
